D-Amino acid metabolism - Paracoccus ferrooxidans
KEGG pathway pfeo00470
Organism: Paracoccus ferrooxidans (Prokaryotes > Bacteria > Alphaproteobacteria > Paracoccus)
Genes are placed on KEGG's reference pathway by orthology. The organism may not use every step.
Class: Metabolism > Metabolism of other amino acids

[Reactions]
- 2,5-Dioxopentanoate => 2-Oxoglutarate. 2,5-Dioxopentanoate + NADP+ + H2O <=> 2-Oxoglutarate + NADPH + H+ (R00264, EC 1.2.1.26). Catalysed by 2,5-dioxopentanoate dehydrogenase: E3U26_12565.
- D-Ornithine <=> 5-Amino-2-oxopentanoic acid. D-Ornithine + 2-Oxo acid <=> 5-Amino-2-oxopentanoic acid + D-Amino acid (R02459, EC 2.6.1.21). Catalysed by D-alanine transaminase: E3U26_05030.
- D-Arginine <=> 5-Guanidino-2-oxopentanoate. D-Arginine + 2-Oxo acid <=> 5-Guanidino-2-oxopentanoate + D-Amino acid (R02924, EC 2.6.1.21). Catalysed by D-alanine transaminase: E3U26_05030.
- L-Alanine <=> D-Alanine (R00401, EC 5.1.1.1). Catalysed by alanine racemase: alr (E3U26_23770).
- D-Alanine <=> Pyruvate. D-Alanine + 2-Oxoglutarate <=> Pyruvate + D-Glutamate (R01148, EC 2.6.1.21). Catalysed by D-alanine transaminase: E3U26_05030.
- D-Alanine => D-Alanyl-D-alanine. ATP + 2 D-Alanine <=> ADP + Orthophosphate + D-Alanyl-D-alanine (R01150, EC 6.3.2.4). Catalysed by D-alanine-D-alanine ligase: E3U26_23900.
- D-Alanine <=> Pyruvate. D-Amino acid + Pyruvate <=> 2-Oxo acid + D-Alanine (R01344, EC 2.6.1.21). Catalysed by D-alanine transaminase: E3U26_05030.
- D-Glutamine => D-Glutamate. D-Glutamine + H2O <=> D-Glutamate + Ammonia (R01579, EC 3.5.1.2). Catalysed by phosphoribosylformylglycinamidine synthase subunit PurQ / glutaminase: purQ (E3U26_18365).
- D-Glutamate => UDP-N-acetylmuramoyl-L-alanyl-D-glutamate. ATP + UDP-N-acetylmuramoyl-L-alanine + D-Glutamate <=> ADP + Orthophosphate + UDP-N-acetylmuramoyl-L-alanyl-D-glutamate (R02783, EC 6.3.2.9). Catalysed by UDP-N-acetylmuramoylalanine--D-glutamate ligase: E3U26_10570.
- L-Glutamate <=> D-Glutamate (R00260, EC 5.1.1.3). Catalysed by glutamate racemase: E3U26_22715.
- D-Phenylalanine => Phenylpyruvate. D-Phenylalanine + H2O + Quinone <=> Phenylpyruvate + Ammonia + Hydroquinone (R01374, EC 1.4.5.1). Catalysed by D-amino-acid dehydrogenase: E3U26_05000.
- D-Phenylalanine <=> Phenylpyruvate. D-Phenylalanine + 2-Oxoglutarate <=> Phenylpyruvate + D-Glutamate (R01582, EC 2.6.1.21). Catalysed by D-alanine transaminase: E3U26_05030.
- L-Proline <=> D-Proline (R01255, EC 5.1.1.4). Catalysed by proline racemase: E3U26_02135.
- LL-2,6-Diaminoheptanedioate <=> meso-2,6-Diaminoheptanedioate (R02735, EC 5.1.1.7). Catalysed by diaminopimelate epimerase: E3U26_06945.
- meso-2,6-Diaminoheptanedioate => L-Lysine. meso-2,6-Diaminoheptanedioate <=> L-Lysine + CO2 (R00451, EC 4.1.1.20). Catalysed by diaminopimelate decarboxylase: lysA (E3U26_00745), E3U26_21255.
- D-Lysine => 6-Amino-2-oxohexanoate. D-Lysine + 2-Oxo acid <=> 6-Amino-2-oxohexanoate + D-Amino acid (R02851, EC 2.6.1.21). Catalysed by D-alanine transaminase: E3U26_05030.
